Pyridoxal phosphate biosynthesis in Homoserinibacter YIM 151385

Genome GCF_027912415.1 (Actinomycetota); 5 of 8 orthologous groups present.

- dxs, Deoxyxylulose-5-phosphate synthase (COG1154; EC 2.2.1.7): OF852_RS02690 (WP_271120274.1, 659 aa)
- pdxK, Pyridoxal/pyridoxine/pyridoxamine kinase (COG2240; EC 2.7.1.35): OF852_RS03620 (WP_271121106.1, 283 aa)
- pdxH, Pyridoxine/pyridoxamine 5'-phosphate oxidase (COG0259; EC 1.4.3.5): OF852_RS01425 (WP_271120035.1, 226 aa), OF852_RS13500 (WP_271119677.1, 215 aa)
- SNZ1, Pyridoxal 5'-phosphate synthase subunit PdxS (COG0214; EC 4.3.3.6): OF852_RS03615 (WP_271120448.1, 299 aa)
- SNZ2, Pyridoxal 5'-phosphate synthase subunit PdxT (glutamine amidotransferase) (COG0311; EC 4.3.3.6): OF852_RS03610 (WP_271121105.1, 201 aa)
Not found in this genome: PdxB (COG1052), pdxA (COG1995), pdxJ (COG0854)
